A KEGG organism pathway
Organism: Streptococcus infantarius subsp. infantarius (Prokaryotes > Bacteria > Bacilli > Streptococcus)
Projected from a reference pathway through KEGG orthologs, so not all of it need apply to this organism.

## Reaction sequence 1
1. L-Glutamate => gamma-L-Glutamyl-L-cysteine. ATP + L-Glutamate + L-Cysteine <=> ADP + Orthophosphate + gamma-L-Glutamyl-L-cysteine (R00894, EC 6.3.2.2). Catalysed by glutamate---cysteine ligase: Sinf_1855.
2. gamma-L-Glutamyl-L-cysteine => Glutathione. ATP + gamma-L-Glutamyl-L-cysteine + Glycine <=> ADP + Orthophosphate + Glutathione (R00497, EC 6.3.2.3). Catalysed by glutamate---cysteine ligase / glutathione synthase: Sinf_1855.

## Further reactions
  NADPH + Glutathione disulfide => NADP+ + Glutathione. 2 Glutathione + NADP+ <=> Glutathione disulfide + NADPH + H+ (R00115, EC 1.8.1.7). Catalysed by glutathione reductase (NADPH): gor (Sinf_0992), Sinf_1431.
  Glutathione => Glutathione disulfide. Hydrogen peroxide + 2 Glutathione <=> Glutathione disulfide + 2 H2O (R00274, EC 1.11.1.9). Catalysed by glutathione peroxidase: Sinf_1336.
  Cys-Gly => Glycine + L-Cysteine. Cys-Gly + H2O <=> L-Cysteine + Glycine (R00899, EC 3.4.11.2). Catalysed by aminopeptidase N: pepN (Sinf_0984).
  R-S-Cysteinylglycine => S-Substituted L-cysteine + Glycine. R-S-Cysteinylglycine + H2O <=> S-Substituted L-cysteine + Glycine (R04951, EC 3.4.11.2). Catalysed by aminopeptidase N: pepN.
  NADP+ => NADPH. Isocitrate + NADP+ <=> 2-Oxoglutarate + CO2 + NADPH + H+ (R00267, EC 1.1.1.42). Catalysed by isocitrate dehydrogenase: icd (Sinf_0582).

This pathway is Glutathione metabolism - Streptococcus infantarius subsp. infantarius.
KEGG pathway sif00480
Class: Metabolism > Metabolism of other amino acids
